Histamine H1 receptor (Hrh1, UniProt Q91XN3)

Organism: Mus musculus

Function
In peripheral tissues, the H1 subclass of histamine receptors mediates the contraction of smooth muscles, increase in capillary permeability due to contraction of terminal venules, and catecholamine release from adrenal medulla, as well as mediating neurotransmission in the central nervous system. Involved in circadian rhythm of locomotor activity and exploratory behavior. Also involved in responsiveness to pertussis toxin through its control of susceptibility to histamine hypersensitivity and enhancement of antigen-specific delayed-type hypersensitivity responses.

Reactions it takes part in
[Histamine H1 receptor:Gαq:Guanosine diphosphate:Gβγ] => [Guanosine triphosphate:Gαq] + [Histamine:Histamine H1 receptor] + Gβγ

Regulation
Histamine activates (+) [Histamine H1 receptor:Gαq:Guanosine diphosphate:Gβγ]